Isopentenyl diphosphate biosynthesis via DXP pathway in Knoellia locipacati

Class: Isoprenoid biosynthesis. Proteins placed by automatic annotation (unreviewed entries).

Sub-pathway: isopentenyl diphosphate from 1-deoxy-D-xylulose 5-phosphate
Step 1 of 6: 1-deoxy-D-xylulose-5-phosphate reductoisomerase (EC 1.1.1.267). Genes: dxr (KLO01_00790, A0A512SVR4)
  2-C-methyl-D-erythritol 4-phosphate + NADP(+) = 1-deoxy-D-xylulose 5-phosphate + NADPH + H(+) [RHEA:13717]
Step 3 of 6: 4-(cytidine 5'-diphospho)-2-C-methyl-D-erythritol kinase (EC 2.7.1.148). Genes: ispE (KLO01_06230, A0A512SXB5)
  4-CDP-2-C-methyl-D-erythritol + ATP = 4-CDP-2-C-methyl-D-erythritol 2-phosphate + ADP + H(+) [RHEA:18437]
Step 4 of 6: 2-C-methyl-D-erythritol 2,4-cyclodiphosphate synthase (EC 4.6.1.12). Genes: ispF (KLO01_07460, A0A512SXP0)
  4-CDP-2-C-methyl-D-erythritol 2-phosphate = 2-C-methyl-D-erythritol 2,4-cyclic diphosphate + CMP [RHEA:23864]
Step 5 of 6: (E)-4-hydroxy-3-methylbut-2-enyl-diphosphate synthase (flavodoxin) (EC 1.17.7.3). Genes: gcpE (KLO01_00770, A0A512SVN9)
  (2E)-4-hydroxy-3-methylbut-2-enyl diphosphate + oxidized [flavodoxin] + H2O + 2 H(+) = 2-C-methyl-D-erythritol 2,4-cyclic diphosphate + reduced [flavodoxin] [RHEA:43604]
Step 6 of 6: 4-hydroxy-3-methylbut-2-enyl diphosphate reductase (EC 1.17.7.4). Genes: ispH (KLO01_21430, A0A512T1L1)
  dimethylallyl diphosphate + 2 oxidized [2Fe-2S]-[ferredoxin] + H2O = (2E)-4-hydroxy-3-methylbut-2-enyl diphosphate + 2 reduced [2Fe-2S]-[ferredoxin] + 2 H(+) [RHEA:24825]
  isopentenyl diphosphate + 2 oxidized [2Fe-2S]-[ferredoxin] + H2O = (2E)-4-hydroxy-3-methylbut-2-enyl diphosphate + 2 reduced [2Fe-2S]-[ferredoxin] + 2 H(+) [RHEA:24488]
